One subsystem of EMBL GEMs Porphyrobacter dokdonensis DSW 74, a genome-scale metabolic model of Porphyrobacter dokdonensis DSW 74: 4 reactions.
The model file names no subsystems; reactions are grouped by the subsystem or pathway that their identifiers have in BiGG, VMH, KEGG or MetaCyc, so a group may be only a fragment of its pathway.

reaction | equation | compartment | EC | gene rule | PMID
Galactosyltransferase LPS O antigen biosynthesis | Undecaprenyl phosphate + UDPgalactose -> UMP + Undecaprenyl-diphosphate-galactose | cytosol | - | - | -
Rhamnosyl transferase LPS O antigen biosynthesis | DTDP-L-rhamnose + Undecaprenyl-diphosphate-galactose -> DTDP + H+ + Undecaprenyl-diphosphate-galactose-rhamnose | cytosol | - | - | -
Mannosyl transferase LPS O antigen biosynthesis | GDP-D-mannose + Undecaprenyl-diphosphate-galactose-rhamnose -> GDP + H+ + Undecaprenyl-diphosphate-galactose-rhamnose-mannose | cytosol | - | - | -
Abequosyl transferase LPS O antigen biosynthesis | Undecaprenyl-diphosphate-galactose-rhamnose-mannose + CDP-abequose -> CDP + H+ + Undecaprenyl diphosphate galactose-rhamnose-mannose-abequose | cytosol | - | - | -

Subsystem: Lipopolysaccharide Biosynthesis / Recycling